One subsystem of EMBL GEMs Methylocystis rosea SV97, a genome-scale metabolic model of Methylocystis rosea SV97: 3 reactions and 3 genes.
The model file names no subsystems; reactions are grouped by the subsystem or pathway that their identifiers have in BiGG, VMH, KEGG or MetaCyc, so a group may be only a fragment of its pathway.

1. NAD:FAD oxidoreductase
   FADH2 + 2 NAD+ + Ferredoxin (reduced form 4:2) <=> FAD + 2 NADH + Ferredoxin (oxidized form 4:2)  (cytosol)
   Genes: WP_018406801.1 and WP_018406802.1

2. Cytochrome b Cytochrome c electron transfer
   Ferrocytochrome c C42H53FeN8O6S2 + Ferricytochrome c <=> Ferricytochrome b + Ferrocytochrome C  (cytosol)
   Genes: WP_018408666.1

3. Cytochrome b Menaquinone oxidoreductase
   Menaquinol 8 [cytosol] + 2 Ferricytochrome b [cytosol] => Menaquinone 8 [cytosol] + 2 H+ [periplasm] + 2 Ferrocytochrome c C42H53FeN8O6S2 [cytosol]

Genes: WP_018408666.1, WP_018406801.1, WP_018406802.1

Subsystem: Energy Metabolism